Pathway: Virion - Human immunodeficiency virus - Semicossyphus pulcher (California sheephead)
KEGG pathway spul03260
Organism: Semicossyphus pulcher (California sheephead) (Eukaryotes > Animals > Fishes > other Teleostei)
Genes are placed on KEGG's reference pathway by orthology. The organism may not use every step.
Class: Genetic Information Processing > Information processing in viruses

[Genes]
  138584409: C-C chemokine receptor type 5 [K04180]
  cxcr4b (138592275): C-X-C chemokine receptor type 4b [K04189]
  138611452: C-X-C chemokine receptor type 4 [K04189]
  cd4-1 (138583880): CD4-1 molecule [K06454]
  138593086: C-type lectin domain family 4 member L/M [K06563]
